EMBL GEMs Methyloceanibacter superfactus R 67175: Arginine and proline metabolism
Organism: Methyloceanibacter superfactus R 67175
28 reactions and 15 genes.
The model file names no subsystems; reactions are grouped by the subsystem or pathway that their identifiers have in BiGG, VMH, KEGG or MetaCyc, so a group may be only a fragment of its pathway.

1. 4-aminobutyrate transaminase, EC 2.6.1.19
   4-Aminobutanoate + 2-Oxoglutarate → L-Glutamate + Succinic semialdehyde  (cytosol)
   Genes: WP_069441023.1

2. N-acetylglutamate synthase, EC 2.3.1.1
   Acetyl-CoA + L-Glutamate → N-Acetyl-L-glutamate + Coenzyme A + H+  (cytosol)
   Genes: WP_083239172.1

3. Acetylglutamate kinase, EC 2.7.2.8
   N-Acetyl-L-glutamate + ATP → N-Acetyl-L-glutamyl 5-phosphate + ADP  (cytosol)
   Genes: WP_069440687.1

4. N-acetyl-g-glutamyl-phosphate reductase, EC 1.2.1.38
   N-Acetyl-L-glutamate 5-semialdehyde + Nicotinamide adenine dinucleotide phosphate + Phosphate ⇌ N-Acetyl-L-glutamyl 5-phosphate + H+ + Nicotinamide adenine dinucleotide phosphate - reduced  (cytosol)

5. Acetylornithine transaminase, EC 2.6.1.11
   N2-Acetyl-L-ornithine + 2-Oxoglutarate ⇌ N-Acetyl-L-glutamate 5-semialdehyde + L-Glutamate  (cytosol)
   Genes: WP_069441023.1

6. Glutamate 5-kinase, EC 2.7.2.11
   ATP + L-Glutamate → ADP + L-Glutamate 5-phosphate  (cytosol)
   Genes: WP_069442005.1

7. Glutamate-5-semialdehyde dehydrogenase, EC 1.2.1.41
   L-Glutamate 5-phosphate + H+ + Nicotinamide adenine dinucleotide phosphate - reduced → L-Glutamate 5-semialdehyde + Nicotinamide adenine dinucleotide phosphate + Phosphate  (cytosol)
   Genes: WP_069442006.1

8. L-glutamate 5-semialdehyde dehydratase (spontaneous)
   L-Glutamate 5-semialdehyde → 1-Pyrroline-5-carboxylate + H+ + H2O  (cytosol)
   Genes: none (spontaneous)

9. Pyrroline-5-carboxylate reductase, EC 1.5.1.2
   1-Pyrroline-5-carboxylate + 2 H+ + Nicotinamide adenine dinucleotide phosphate - reduced → Nicotinamide adenine dinucleotide phosphate + L-Proline  (cytosol)
   Genes: WP_069441128.1

10. Pyrroline-5-carboxylate reductase(nadh), EC 1.5.99.8
   1-Pyrroline-5-carboxylate + 2 H+ + Nicotinamide adenine dinucleotide - reduced → Nicotinamide adenine dinucleotide + L-Proline  (cytosol)
   Genes: WP_069441128.1

11. Succinate-semialdehyde dehydrogenase (NAD), EC 1.2.1.24
   H2O + Nicotinamide adenine dinucleotide + Succinic semialdehyde → 2 H+ + Nicotinamide adenine dinucleotide - reduced + Succinate  (cytosol)
   Genes: WP_069441439.1

12. Succinate-semialdehyde dehydrogenase (NADP), EC 1.2.1.79
   H2O + Nicotinamide adenine dinucleotide phosphate + Succinic semialdehyde → 2 H+ + Nicotinamide adenine dinucleotide phosphate - reduced + Succinate  (cytosol)
   Genes: WP_069441439.1

13. Acetylornithine deacetylase, EC 3.5.1.16
   N2-Acetyl-L-ornithine + H2O → Acetate + Ornithine  (cytosol)

14. Ornithine Decarboxylase, EC 4.1.1.17
   H+ + Ornithine → CO2 + Putrescine  (cytosol)
   Genes: WP_069441256.1

15. Putrescine Transaminase, EC 2.6.1.82
   2-Oxoglutarate + Putrescine → 4-Aminobutanal + L-Glutamate  (cytosol)

16. Spermidine synthase, EC 2.5.1.16
   S-Adenosylmethioninamine + Putrescine → 5-Methylthioadenosine + H+ + Spermidine  (cytosol)
   Genes: WP_069440601.1

17. Methylthioadenosine nucleosidase, EC 3.2.2.9
   5-Methylthioadenosine + H2O → 5-Methylthio-D-ribose + Adenine  (cytosol)

18. Ornithine transaminase, EC 2.6.1.13
   2-Oxoglutarate + Ornithine → L-Glutamate + L-Glutamate 5-semialdehyde  (cytosol)
   Genes: WP_069441023.1

19. Adenosylmethionine decarboxylase, EC 4.1.1.50
   S-Adenosyl-L-methionine + H+ → S-Adenosylmethioninamine + CO2  (cytosol)
   Genes: WP_069440602.1

20. Aminopeptidase (pro-gly)
   H2O + L-Prolinylglycine → Glycine + L-Proline  (cytosol)
   Genes: WP_069440540.1 or WP_069441236.1

21. Argininosuccinate synthase, EC 6.3.4.5
   L-Aspartate + ATP + L-Citrulline → AMP + N(omega)-(L-Arginino)succinate + H+ + Diphosphate  (cytosol)
   Genes: WP_083239266.1

22. Argininosuccinate lyase, EC 4.3.2.1
   N(omega)-(L-Arginino)succinate ⇌ L-Arginine + Fumarate  (cytosol)
   Genes: WP_069440853.1

23. Arginine succinyltransferase, EC 2.3.1.109
   L-Arginine + Succinyl-CoA → Coenzyme A + H+ + N2-Succinyl-L-arginine  (cytosol)

24. Succinylarginine dihydrolase, EC 3.5.3.23
   2 H+ + 2 H2O + N2-Succinyl-L-arginine → CO2 + 2 Ammonium + N2-Succinyl-L-ornithine  (cytosol)
   Genes: WP_069441023.1

25. Succinylornithine transaminase, EC 2.6.1.81
   2-Oxoglutarate + N2-Succinyl-L-ornithine → L-Glutamate + N2-Succinyl-L-glutamate 5-semialdehyde  (cytosol)
   Genes: WP_069441023.1

26. Succinylglutamic semialdehyde dehydrogenase, EC 1.2.1.71
   H2O + Nicotinamide adenine dinucleotide + N2-Succinyl-L-glutamate 5-semialdehyde → 2 H+ + Nicotinamide adenine dinucleotide - reduced + N2-Succinyl-L-glutamate  (cytosol)

27. Succinylglutamate desuccinylase, EC 3.5.1.96
   H2O + N2-Succinyl-L-glutamate → L-Glutamate + Succinate  (cytosol)

28. Carbamoyl-phosphate synthase (glutamine-hydrolysing), EC 6.3.5.5
   2 ATP + L-Glutamine + H2O + Bicarbonate → 2 ADP + Carbamoyl phosphate + L-Glutamate + 2 H+ + Phosphate  (cytosol)
   Genes: WP_083239238.1